AGORA2 Parabacteroides distasonis ERR2221129: Reactions with no subsystem
Organism: Parabacteroides distasonis ERR2221129
1 reaction.

reaction | equation | compartment | EC | gene rule | PMID
bio1 | 0.0030965 10-Formyltetrahydrofolate + 0.0030965 2-Demethylmenaquinone 8 + 0.0030965 5-Methyltetrahydrofolate + 0.0030965 acyl carrier protein + 0.025011 Peptidoglycan polymer (n subunits) + 0.0030965 Adenosylcobalamin + 0.42793 L-alanine + 0.0030965 S-Adenosyl-L-methionine + 0.2467 L-arginine + 0.20083 L-asparagine + 0.20083 L-aspartate + 40.1102 ATP + 0.0030965 calcium(2+) + 0.0030965 Chloride + 0.010648 cardiolipin (tetraoctadecanoyl, n-C18:0) + 0.010648 cardiolipin (14-methyl-hexadecanoyl, anteiso-C17) + 0.010648 cardiolipin (15-methyl-hexadecanoyl, iso-C17) + 0.0030965 Coenzyme A + 0.0030965 Co2+ + 0.025011 core oligosaccharide lipid A + 0.084104 CTP + 0.0030965 Cu2+ + 0.076147 L-cysteine + 0.017654 dATP + 0.014389 dCTP + 0.014389 dGTP + DNA replication + 0.02504 dTDP-L-rhamnose + 0.017654 dTTP + 0.0030965 Flavin adenine dinucleotide oxidized + 0.0030965 Fe2+ + 0.0030965 Fe3+ + 0.21909 L-glutamine + 0.21909 L-glutamate + 0.50987 Glycine + 0.0030965 Reduced glutathione + 0.13541 GTP + 35.5403 Water + 0.079264 L-histidine + 0.2418 L-isoleucine + 0.0030965 potassium + 0.02504 KDO(2)-lipid IV(A) with laurate + 0.37539 L-leucine + 0.28544 L-lysine + 0.1278 L-methionine + 0.0030965 magnesium + 0.0030965 Mn2+ + 0.0030965 Menaquinone 8 + 0.0030965 Nicotinamide adenine dinucleotide + 0.0030965 Nicotinamide adenine dinucleotide phosphate + 0.010648 phosphatidylethanolamine (dioctadecanoyl, n-C18:0) + 0.010648 Phosphatidylethanolamine (14-methyl-hexadecanoyl, anteiso-C17) + 0.010648 Phosphatidylethanolamine (15-methyl-hexadecanoyl, iso-C17) + 0.010648 Phosphatidylglycerol (dioctadecanoyl, n-C18:0) + 0.010648 Phosphatidylglycerol (14-methyl-hexadecanoyl, anteiso-C17) + 0.010648 Phosphatidylglycerol (15-methyl-hexadecanoyl, iso-C17) + 0.15452 L-phenylalanine + 0.0030965 Protoheme + 0.18435 L-proline + Protein biosynthesis + 0.0030965 Putrescine + 0.0030965 Pyridoxal 5-phosphate + 0.0030965 Ubiquinone-8 + 0.0030965 Riboflavin + RNA transcription + 0.17946 L-serine + 0.0030965 Siroheme + 0.0030965 sulfate + 0.0030965 Spermidine + 0.0030965 5,6,7,8-Tetrahydrofolate + 0.0030965 Thiamine diphosphate + 0.21107 L-threonine + 0.047202 L-tryptophan + 0.12068 L-tyrosine + 0.025011 Undecaprenyl diphosphate + 0.090832 UTP + 0.35223 L-valine + 0.0030965 Zinc -> 0.025011 Peptidoglycan polymer (n-1 subunits) + 40 ADP + 0.0030965 apoprotein + Produced biomass + 0.0030965 Cobinamide + 0.0030965 5,6-Dimethylbenzimidazole + 40 proton + 39.9969 hydrogenphosphate + 0.4846 Diphosphate | cytoplasm | - | - | -